One subsystem of EMBL GEMs Pseudothermotoga hypogea DSM 11164 NBRC 106472, a genome-scale metabolic model of Pseudothermotoga hypogea DSM 11164 NBRC 106472: 34 reactions and 7 genes.
The model file names no subsystems; reactions are grouped by the subsystem or pathway that their identifiers have in BiGG, VMH, KEGG or MetaCyc, so a group may be only a fragment of its pathway.

1. Acyl-CoA dehydrogenase (dodecanoyl-CoA), EC 1.3.99.3
   Dodecanoyl-CoA (n-C12:0CoA) + FAD -> Trans-Dodec-2-enoyl-CoA + FADH2  (cytosol)

2. 3-hydroxyacyl-CoA dehydratase (3-hydroxydodecanoyl-CoA), EC 4.2.1.74
   (S)-3-Hydroxydodecanoyl-CoA <-> Trans-Dodec-2-enoyl-CoA + H2O  (cytosol)

3. 3-cis-2-trans-enoyl-CoA isomerase, EC 5.3.3.8
   Tetradecenoyl-CoA (n-C14:1CoA) <-> Trans-Tetradec-2-enoyl-CoA  (cytosol)
   Genes: WP_051368734.1

4. 3-hydroxyacyl-CoA dehydratase (3-hydroxytetradecanoyl-CoA), EC 4.2.1.74
   (S)-3-Hydroxytetradecanoyl-CoA <-> H2O + Trans-Tetradec-2-enoyl-CoA  (cytosol)

5. 3-cis-2-trans-enoyl-CoA isomerase, EC 5.3.3.8
   Hexadecenoyl-CoA (n-C16:1CoA) <-> Trans-Hexadec-2-enoyl-CoA  (cytosol)
   Genes: WP_051368734.1

6. 3-hydroxyacyl-CoA dehydratase (3-hydroxyhexadecanoyl-CoA), EC 4.2.1.74
   (S)-3-Hydroxyhexadecanoyl-CoA <-> H2O + Trans-Hexadec-2-enoyl-CoA  (cytosol)

7. 3-cis-2-trans-enoyl-CoA isomerase, EC 5.3.3.8
   Octadecenoyl-CoA (n-C18:1CoA) <-> Trans-Octadec-2-enoyl-CoA  (cytosol)
   Genes: WP_051368734.1

8. 3-hydroxyacyl-CoA dehydratase (3-hydroxyoctadecanoyl-CoA), EC 4.2.1.134
   (S)-3-Hydroxyoctadecanoyl-CoA <-> H2O + Trans-Octadec-2-enoyl-CoA  (cytosol)

9. 3-hydroxyacyl-CoA dehydrogenase (3-oxododecanoyl-CoA), EC 1.1.1.35
   (S)-3-Hydroxydodecanoyl-CoA + NAD+ -> 3-Oxododecanoyl-CoA + H+ + NADH  (cytosol)
   Genes: WP_051368734.1

10. Acetyl-CoA C-acyltransferase (decanoyl-CoA) (r), EC 2.3.1.9
   3-Oxododecanoyl-CoA + CoA -> Acetyl-CoA + Decanoyl-CoA (n-C10:0CoA)  (cytosol)
   Genes: WP_031503442.1

11. Acetyl-CoA C-acetyltransferase, EC 2.3.1.9
   2 Acetyl-CoA <-> Acetoacetyl-CoA + CoA  (cytosol)
   Genes: WP_031503442.1

12. 3-hydroxyacyl-CoA dehydrogenase (acetoacetyl-CoA), EC 1.1.1.35
   Acetoacetyl-CoA + H+ + NADH <-> (S)-3-Hydroxybutanoyl-CoA + NAD+  (cytosol)

13. 3-hydroxyacyl-CoA dehydrogenase (acetoacetyl-CoA), EC 1.1.1.35
   (S)-3-Hydroxybutanoyl-CoA + NAD+ -> Acetoacetyl-CoA + H+ + NADH  (cytosol)
   Genes: WP_051368734.1

14. Acetyl-CoA C-acyltransferase (butanoyl-CoA) (r), EC 2.3.1.9
   Acetyl-CoA + Butanoyl-CoA <-> 3-Oxohexanoyl-CoA + CoA  (cytosol)
   Genes: WP_031503442.1

15. 3-hydroxyacyl-CoA dehydrogenase (3-oxohexanoyl-CoA), EC 1.1.1.35
   3-Oxohexanoyl-CoA + H+ + NADH <-> (S)-3-Hydroxyhexanoyl-CoA + NAD+  (cytosol)

16. 3-hydroxyacyl-CoA dehydrogenase (3-oxohexanoyl-CoA), EC 1.1.1.35
   (S)-3-Hydroxyhexanoyl-CoA + NAD+ -> 3-Oxohexanoyl-CoA + H+ + NADH  (cytosol)
   Genes: WP_051368734.1

17. Acetyl-CoA C-acyltransferase (hexanoyl-CoA) (r), EC 2.3.1.9
   Acetyl-CoA + Hexanoyl-CoA (n-C6:0CoA) <-> 3-Oxooctanoyl-CoA + CoA  (cytosol)
   Genes: WP_031503442.1

18. 3-hydroxyacyl-CoA dehydrogenase (3-oxooctanoyl-CoA), EC 1.1.1.35
   3-Oxooctanoyl-CoA + H+ + NADH <-> (S)-3-Hydroxyoctanoyl-CoA + NAD+  (cytosol)

19. 3-hydroxyacyl-CoA dehydrogenase (3-oxooctanoyl-CoA), EC 1.1.1.35
   (S)-3-Hydroxyoctanoyl-CoA + NAD+ -> 3-Oxooctanoyl-CoA + H+ + NADH  (cytosol)
   Genes: WP_051368734.1

20. Acetyl-CoA C-acyltransferase (octanoyl-CoA) (r), EC 2.3.1.9
   Acetyl-CoA + Octanoyl-CoA (n-C8:0CoA) <-> 3-Oxodecanoyl-CoA + CoA  (cytosol)
   Genes: WP_031503442.1

21. 3-hydroxyacyl-CoA dehydrogenase (3-oxodecanoyl-CoA), EC 1.1.1.35
   3-Oxodecanoyl-CoA + H+ + NADH <-> (S)-3-Hydroxydecanoyl-CoA + NAD+  (cytosol)

22. 3-hydroxyacyl-CoA dehydrogenase (3-oxodecanoyl-CoA), EC 1.1.1.35
   (S)-3-Hydroxydecanoyl-CoA + NAD+ -> 3-Oxodecanoyl-CoA + H+ + NADH  (cytosol)
   Genes: WP_051368734.1

23. Acetyl-CoA C-acyltransferase (dodecanoyl-CoA) (r), EC 2.3.1.9
   Acetyl-CoA + Dodecanoyl-CoA (n-C12:0CoA) <-> 3-Oxotetradecanoyl-CoA + CoA  (cytosol)
   Genes: WP_031503442.1

24. Acetyl-CoA C-acyltransferase (tetradecanoyl-CoA) (r), EC 2.3.1.9
   Acetyl-CoA + Tetradecanoyl-CoA (n-C14:0CoA) <-> 3-Oxohexadecanoyl-CoA + CoA  (cytosol)
   Genes: WP_031503442.1

25. Acetyl-CoA acyltransferase (hexadecanoyl-CoA), (r)
   3-Oxooctadecanoyl-CoA + CoA <-> Acetyl-CoA + Palmitoyl-CoA (n-C16:0CoA)  (cytosol)
   Genes: WP_031503442.1

26. Acetyl-CoA carboxylase, EC 6.4.1.2
   Acetyl-CoA + ATP + Bicarbonate -> ADP + H+ + Malonyl-CoA + Phosphate  (cytosol)
   Genes: WP_031505176.1 and WP_031505178.1

27. Malonyl-CoA-ACP transacylase, EC 2.3.1.86
   Acyl carrier protein + Malonyl-CoA <-> CoA + Malonyl-[acyl-carrier protein]  (cytosol)
   Genes: WP_031503111.1

28. Beta-ketoacyl-ACP synthase, EC 2.3.1.86
   Acetyl-ACP + H+ + Malonyl-[acyl-carrier protein] -> Acyl carrier protein + Acetoacetyl-ACP + CO2  (cytosol)
   Genes: WP_031502499.1 or WP_031503118.1

29. Acetyl-CoA ACP transacylase, EC 2.3.1.86
   Acyl carrier protein + Acetyl-CoA <-> Acetyl-ACP + CoA  (cytosol)
   Genes: WP_031502499.1 or WP_031503118.1

30. Beta-ketoacyl-ACP synthase (2), EC 2.3.1.180
   Acetyl-CoA + H+ + Malonyl-[acyl-carrier protein] -> Acetoacetyl-ACP + CO2 + CoA  (cytosol)
   Genes: WP_031502499.1

31. Malonyl-ACP decarboxylase, EC 4.1.1.87
   H+ + Malonyl-[acyl-carrier protein] -> Acetyl-ACP + CO2  (cytosol)
   Genes: WP_031502499.1

32. 3-hydroxyacyl-CoA dehydrogenase (3-oxotetradecanoyl-CoA), EC 1.1.1.35
   (S)-3-Hydroxytetradecanoyl-CoA + NAD+ -> 3-Oxotetradecanoyl-CoA + H+ + NADH  (cytosol)
   Genes: WP_051368734.1

33. 3-hydroxyacyl-CoA dehydrogenase (3-oxohexadecanoyl-CoA), EC 1.1.1.35
   (S)-3-Hydroxyhexadecanoyl-CoA + NAD+ -> 3-Oxohexadecanoyl-CoA + H+ + NADH  (cytosol)
   Genes: WP_051368734.1

34. 3-hydroxyacyl-CoA dehydrogenase (3-oxooctadecanoyl-CoA), EC 1.1.1.35
   (S)-3-Hydroxyoctadecanoyl-CoA + NAD+ -> 3-Oxooctadecanoyl-CoA + H+ + NADH  (cytosol)
   Genes: WP_051368734.1

Genes: WP_031503442.1, WP_031505176.1, WP_031505178.1, WP_031502499.1, WP_031503118.1, WP_051368734.1, WP_031503111.1

Subsystem: Membrane Lipid Metabolism